Jasmonic acid signaling

Organism: Medicago truncatula
Source: Plant Reactome R-MTR-6787011

Inferred computationally, by protein orthology, from the curated rice pathway; names of forms and residue numbers follow that pathway's proteins.

Parent pathway: Hormone signaling, transport, and metabolism

Steps (the source gives no order; links and order are inferred where one step's product is used by another):

Step 1: JAZ/MYC binds NINJA
Equation: JAZ/MYC complex + NINJA => JAZ/MYC/NINJA complex
Compartment: nucleoplasm
Where:
  JAZ/MYC complex = complex of Ghost homologue of JAZ, MYC like
  MYC like = any of Homologues of MYC like (OS01G0235700), Homologues of MYC2
  Homologues of MYC like (OS01G0235700) = any of LOC25499214, gene44404
  Homologues of MYC2 = any of LOC11410578, LOC11443517
  NINJA = any of Homologues of NINJA (Os03g0419100), LOC11427493
  Homologues of NINJA (Os03g0419100) = any of LOC25494667, LOC25497520
  JAZ/MYC/NINJA complex = complex of JAZ/MYC complex, NINJA
Next: step 2

Step 2: JAZ/MYC/NINJA binds TPL
Equation: JAZ/MYC/NINJA complex + Homologues of TPL/TPR1 (Os01g0254100) => JAZ/MYC/NINJA/TPL complex
Compartment: nucleoplasm
Where:
  Homologues of TPL/TPR1 (Os01g0254100) = any of LOC11415137, LOC11423151, gene8922, LOC25488050, LOC11405937
  JAZ/MYC/NINJA/TPL complex = complex of JAZ/MYC/NINJA complex, Homologues of TPL/TPR1 (Os01g0254100)
Next: step 3

Step 3: JAZ/MYC/NINJA/TPL binds HDA19
Equation: JAZ/MYC/NINJA/TPL complex + HDA19 like => JAZ/MYC/NINJA/TPL - HDA19
Compartment: nucleoplasm
Where:
  HDA19 like = any of LOC25494460, gene17123
  JAZ/MYC/NINJA/TPL - HDA19 = complex of JAZ/MYC/NINJA/TPL complex, HDA19 like
Next: step 4

Step 4: MYC induced transcription of JA induced genes
Equation: MYC like => MYC induced transcription
Compartment: nucleoplasm
Inhibited by: JAZ/MYC/NINJA/TPL - HDA19

Step 5: Jasmonate conjugation
Equation: (-)-jasmonate + ATP + L-Ile => Jasmonyl-isoleucine + AMP + PPi
Compartment: cytosol
Catalyst: Jasmonyl-isoleucine synthetase, ligase activity, forming carbon-nitrogen bonds (EC 6.3)
Where:
  L-Ile = L-isoleucine zwitterion
  Jasmonyl-isoleucine = (-)-Jasmonoyl-L-isoleucine
  Jasmonyl-isoleucine synthetase = any of Homologues of JAR1 (Os01g0221100), LOC25499064, Homologues of JAR1 (Os05g0586200)
  Homologues of JAR1 (Os01g0221100) = any of gene45822, gene45823, gene45827, LOC25500738, LOC11431770
  Homologues of JAR1 (Os05g0586200) = any of gene45822, gene45823, gene2451, gene46341, gene45827, LOC25500738, LOC11431770
Next: step 6

Step 6: COI1 binds JA-Ile conjugate
Equation: Homologues of Os01g0853400 [cytosol] + Jasmonyl-isoleucine [cytosol] => COI1 bound to JA-Ile [cytoplasm]
Where:
  Homologues of Os01g0853400 = any of LOC120577531, LOC11406671, LOC11415803
  COI1 bound to JA-Ile = complex of jasmonoyl-isoleucine, Homologues of Os01g0853400
  jasmonoyl-isoleucine = (-)-Jasmonoyl-L-isoleucine

Step 7: Transcription of OsOPR
Equation: LOC25494180 => Transcription of OsOPR
Compartment: nucleoplasm
Positive regulators: MYC like
Inhibited by: JAZ/MYC complex

Step 8: SLR1 (Os03g0707600) [cytosol] Transcription repression by SLR1 [nucleoplasm]
Equation: LOC120577405 [cytosol] => Transcription repression by SLR1 [nucleoplasm]

Step 9: ORA59/ERF Like [nucleoplasm] upregulation of ERF [nucleoplasm]
Equation: ORA59/ERF Like => upregulation of ERF
Compartment: nucleoplasm
Where:
  ORA59/ERF Like = any of Homologues of ORA59/ERF Like (Os03g0860100), LOC25484433
  Homologues of ORA59/ERF Like (Os03g0860100) = any of LOC25484281, LOC25484274, LOC25484280, LOC25484278, LOC25484276

Participating genes (33): LOC11405937, LOC11406671, LOC11410578, LOC11415137, LOC11415803, LOC11423151, LOC11427493, LOC11431770, LOC11443517, LOC120577405, LOC120577531, LOC25484274, LOC25484276, LOC25484278, LOC25484280, LOC25484281, LOC25484433, LOC25488050, LOC25494180, LOC25494460, LOC25494667, LOC25497520, LOC25499064, LOC25499214, LOC25500738, gene17123, gene2451, gene44404, gene45822, gene45823, gene45827, gene46341, gene8922